Ubiquinone and other terpenoid-quinone biosynthesis - Comamonas terrigena
KEGG pathway ctez00130
Organism: Comamonas terrigena (Prokaryotes > Bacteria > Betaproteobacteria > Comamonas)
Projected from a reference pathway through KEGG orthologs, so not all of it need apply to this organism.
Only part of this genome's gene assignments is listed here.
Class: Metabolism > Metabolism of cofactors and vitamins

Ubiquinone (UQ), also called coenzyme Q, and plastoquinone (PQ) are electron carriers in oxidative phosphorylation and photosynthesis, respectively. The quinoid nucleus of ubiquinone is derived from the shikimate pathway; 4-hydroxybenzoate is directly formed from chorismate in bacteria, while it can be formed from either chorismate or tyrosine in yeast. The following biosynthesis of terpenoid moiety involves reactions of prenylation, decarboxylation, and three hydroxylations alternating with three methylations. The order of these reactions are somewhat different between bacteria and yeast. Phylloquinone (vitamin K1), menaquinone (vitamin K2), and tocopherol (vitamin E) are fat-soluble vitamins. Phylloquinone is a compound present in all photosynthetic plants serving as a cofactor for photosystem I-mediated electron transport. Menaquinone is an obligatory component of the electron-transfer pathway in bacteria.

Reactions:
1,4-Dihydroxy-2-naphthoyl-CoA => 1,4-Dihydroxy-2-naphthoate. 1,4-Dihydroxy-2-naphthoyl-CoA + H2O <=> 1,4-Dihydroxy-2-naphthoate + CoA (R07262, EC 3.1.2.28). Catalysed by 1,4-dihydroxy-2-naphthoyl-CoA hydrolase: CT3_00430.
4-Hydroxybenzoate + all-trans-Polyprenyl diphosphate => 4-Hydroxy-3-polyprenylbenzoate. all-trans-Polyprenyl diphosphate + 4-Hydroxybenzoate <=> 4-Hydroxy-3-polyprenylbenzoate + Diphosphate (R05000, EC 2.5.1.39). Catalysed by 4-hydroxybenzoate polyprenyltransferase: ubiA (CT3_38680).
2-Methoxy-6-all-trans-polyprenyl-1,4-benzoquinol => 5-Methoxy-2-methyl-3-(all-trans-polyprenyl)benzene-1,4-diol. S-Adenosyl-L-methionine + 2-Methoxy-6-all-trans-polyprenyl-1,4-benzoquinol <=> S-Adenosyl-L-homocysteine + 5-Methoxy-2-methyl-3-(all-trans-polyprenyl)benzene-1,4-diol (R09737, EC 2.1.1.201). Catalysed by demethylmenaquinone methyltransferase / 2-methoxy-6-polyprenyl-1,4-benzoquinol methylase: ubiE (CT3_07500).
Demethylmenaquinol => Menaquinol. Demethylmenaquinol + S-Adenosyl-L-methionine <=> Menaquinol + S-Adenosyl-L-homocysteine (R09736, EC 2.1.1.163). Catalysed by demethylmenaquinone methyltransferase / 2-methoxy-6-polyprenyl-1,4-benzoquinol methylase: ubiE.
2-Polyprenyl-6-hydroxyphenol => 2-Polyprenyl-6-methoxyphenol. 2-Polyprenyl-6-hydroxyphenol + S-Adenosyl-L-methionine <=> 2-Polyprenyl-6-methoxyphenol + S-Adenosyl-L-homocysteine (R08769, EC 2.1.1.222). Catalysed by 2-polyprenyl-6-hydroxyphenyl methylase / 3-demethylubiquinone-9 3-methyltransferase: ubiG (CT3_18530).
3-Demethylubiquinol => Ubiquinol. S-Adenosyl-L-methionine + 3-Demethylubiquinol <=> S-Adenosyl-L-homocysteine + Ubiquinol (R12657, EC 2.1.1.64). Catalysed by 2-polyprenyl-6-hydroxyphenyl methylase / 3-demethylubiquinone-9 3-methyltransferase: ubiG.
3-(4-Hydroxyphenyl)pyruvate => Homogentisate. 3-(4-Hydroxyphenyl)pyruvate + Oxygen <=> Homogentisate + CO2 (R02521, EC 1.13.11.27). Catalysed by 4-hydroxyphenylpyruvate dioxygenase: hppD (CT3_36780).
2-Polyprenyl-6-methoxy-1,4-benzoquinone + S-Adenosyl-L-methionine <=> 2-Polyprenyl-3-methyl-6-methoxy-1,4-benzoquinone + S-Adenosyl-L-homocysteine (R08774). Catalysed by demethylmenaquinone methyltransferase / 2-methoxy-6-polyprenyl-1,4-benzoquinol methylase: ubiE.
